Nitrogen metabolism - Tenacibaculum vairaonense
KEGG pathway tvai00910
Organism: Tenacibaculum vairaonense (Prokaryotes > Bacteria > Bacteroidota > Tenacibaculum)
Genes are placed on KEGG's reference pathway by orthology. The organism may not use every step.
Only part of this genome's gene assignments is listed here.
Class: Metabolism > Energy metabolism

The biological process of the nitrogen cycle is a complex interplay among different microorganisms catalyzing different reactions, where nitrogen is found in various oxidation states ranging from +5 in nitrate to -3 in ammonia. The core nitrogen cycle involves four reduction pathways and two oxidation pathways. Nitrogen fixation is the process of reducing atmospheric molecular nitrogen to ammonia, a biologically useful reduced form incorporated into amino acids and other vital compounds. The ability of fixing atmospheric nitrogen by the nitrogenase enzyme complex is present in restricted prokaryotes (diazotrophs). The other reduction pathways are assimilatory nitrate reduction and dissimilatory nitrate reduction both for conversion to ammonia, and denitrification. Denitrification is a respiration in which nitrate or nitrite is reduced as a terminal electron acceptor under low oxygen or anoxic conditions, producing gaseous nitrogen compounds (N2, NO and N2O) to the atmosphere. The two oxidation pathways are nitrification and anaerobic ammonium oxidation (anammox). Nitrification is the oxidation of ammonia (NH3) with oxygen into nitrite followed by the oxidation of nitrite into nitrate. The first step is performed by ammonia-oxidizing microorganisms (e.g., Nitrosomonas and Nitrosococcus) and the second step by nitrite-oxidizing microorganisms (e.g., Nitrobacter). Anammox is a biochemical process of oxidizing ammonium (NH4+) into dinitrogen gas (N2) using nitrite as an electron acceptor. It occurs in the anammoxosome, a membrane bound compartment inside the cytoplasm, of anammox bacteria (e.g., Planctomycetes).

Reactions
* Ammonia => L-Glutamine. ATP + L-Glutamate + Ammonia <=> ADP + Orthophosphate + L-Glutamine (R00253, EC 6.3.1.2). Catalysed by glutamine synthetase: glnA (T19A02B_1952), glnII (T19A02B_1953).
* L-Glutamine => L-Glutamate. 2 L-Glutamate + 2 Oxidized ferredoxin <=> L-Glutamine + 2-Oxoglutarate + 2 Reduced ferredoxin + 2 H+ (R00021, EC 1.4.7.1). Catalysed by glutamate synthase (ferredoxin): gltB (T19A02B_2391).
* L-Glutamate <=> Ammonia. L-Glutamate + NADP+ + H2O <=> 2-Oxoglutarate + Ammonia + NADPH + H+ (R00248, EC 1.4.1.13, 1.4.1.4). Catalysed by glutamate dehydrogenase (NADP+): gdhA (T19A02B_3084); glutamate synthase (NADPH) small chain: gltD (T19A02B_2392).
* L-Glutamine => L-Glutamate. 2 L-Glutamate + NADP+ <=> L-Glutamine + 2-Oxoglutarate + NADPH + H+ (R00114, EC 1.4.1.13). Catalysed by glutamate synthase (NADPH) small chain: gltD.
